A KEGG organism pathway
Organism: Bacillus rossius redtenbacheri (Eukaryotes > Animals > Insects > other Insecta)
The steps and any description are KEGG's general ones. This genome's genes are matched to them by orthology.

Reaction sequence 1
1. Pyruvate + Thiamin diphosphate => 2-(alpha-Hydroxyethyl)thiamine diphosphate. Pyruvate + Thiamin diphosphate <=> 2-(alpha-Hydroxyethyl)thiamine diphosphate + CO2 (R00014, EC 1.2.4.1). Catalysed by pyruvate dehydrogenase E1 component subunit alpha: 134528521; pyruvate dehydrogenase E1 component subunit beta: Pdhb (134529615).
2. 2-(alpha-Hydroxyethyl)thiamine diphosphate + Enzyme N6-(lipoyl)lysine <=> [Dihydrolipoyllysine-residue acetyltransferase] S-acetyldihydrolipoyllysine + Thiamin diphosphate (R03270, EC 1.2.4.1). Catalysed by pyruvate dehydrogenase E1 component subunit alpha: 134528521; pyruvate dehydrogenase E1 component subunit beta: Pdhb.
3. [Dihydrolipoyllysine-residue acetyltransferase] S-acetyldihydrolipoyllysine <=> Acetyl-CoA + Enzyme N6-(dihydrolipoyl)lysine. Acetyl-CoA + Enzyme N6-(dihydrolipoyl)lysine <=> CoA + [Dihydrolipoyllysine-residue acetyltransferase] S-acetyldihydrolipoyllysine (R02569, EC 2.3.1.12). Catalysed by pyruvate dehydrogenase E2 component (dihydrolipoyllysine-residue acetyltransferase): muc (134534976), 134540534.
* Alternative to steps 1-3: Pyruvate => Acetyl-CoA. Pyruvate + CoA + NAD+ <=> Acetyl-CoA + CO2 + NADH + H+ (R00209, EC 1.2.1.104). Catalysed by pyruvate dehydrogenase E1 component subunit alpha: 134528521; pyruvate dehydrogenase E1 component subunit beta: Pdhb; dihydrolipoyl dehydrogenase: 134533851; pyruvate dehydrogenase E2 component (dihydrolipoyllysine-residue acetyltransferase): muc, 134540534.
4. Enzyme N6-(dihydrolipoyl)lysine <=> Enzyme N6-(lipoyl)lysine. Enzyme N6-(dihydrolipoyl)lysine + NAD+ <=> Enzyme N6-(lipoyl)lysine + NADH + H+ (R07618, EC 1.8.1.4). Catalysed by dihydrolipoyl dehydrogenase: 134533851.

Further reactions
* (S)-Malate <=> Pyruvate + CO2. (S)-Malate + NADP+ <=> Pyruvate + CO2 + NADPH + H+ (R00216, EC 1.1.1.40). Catalysed by malate dehydrogenase (oxaloacetate-decarboxylating)(NADP+): 134542962, 134543239.
* Oxaloacetate <=> (S)-Malate. (S)-Malate + NAD+ <=> Oxaloacetate + NADH + H+ (R00342, EC 1.1.1.37). Catalysed by malate dehydrogenase: Mdh1 (134541230), 134530120; malate dehydrogenase: Mdh2 (134529755).
* Phosphoenolpyruvate => Pyruvate. ATP + Pyruvate <=> ADP + Phosphoenolpyruvate (R00200, EC 2.7.1.40). Catalysed by pyruvate kinase: 134535495, 134527782.
* Acetyl phosphate => Acetate. Acetyl phosphate + H2O <=> Acetate + Orthophosphate (R00317, EC 3.6.1.7). Catalysed by acylphosphatase: 134542071, 134530337.
* Acetate <=> Acetyl adenylate. ATP + Acetate <=> Diphosphate + Acetyl adenylate (R00316, EC 6.2.1.1). Catalysed by acetyl-CoA synthetase: AcCoAS (134541317).
* Acetyl adenylate <=> Acetyl-CoA. Acetyl adenylate + CoA <=> AMP + Acetyl-CoA (R00236, EC 6.2.1.1). Catalysed by acetyl-CoA synthetase: AcCoAS.
* Acetyl-CoA => Acetoacetyl-CoA. 2 Acetyl-CoA <=> CoA + Acetoacetyl-CoA (R00238, EC 2.3.1.9). Catalysed by acetyl-CoA C-acetyltransferase: Acat2 (134537251), Acat1 (134537543).
* Pyruvate => Oxaloacetate. ATP + Pyruvate + HCO3- <=> ADP + Orthophosphate + Oxaloacetate (R00344, EC 6.4.1.1). Catalysed by pyruvate carboxylase: PCB (134528254).
* Acetyl-CoA => Malonyl-CoA. ATP + Acetyl-CoA + HCO3- <=> ADP + Orthophosphate + Malonyl-CoA (R00742, EC 6.4.1.2). Catalysed by acetyl-CoA carboxylase / biotin carboxylase 1: ACC (134539336).
* Phosphoenolpyruvate => Pyruvate. Nucleoside triphosphate + Pyruvate <=> NDP + Phosphoenolpyruvate (R02320, EC 2.7.1.40). Catalysed by pyruvate kinase: 134535495, 134527782.
* Oxaloacetate <=> Phosphoenolpyruvate. GTP + Oxaloacetate <=> GDP + Phosphoenolpyruvate + CO2 (R00431, EC 4.1.1.32). Catalysed by phosphoenolpyruvate carboxykinase (GTP): 134528540.
* Oxaloacetate <=> Phosphoenolpyruvate. ITP + Oxaloacetate <=> IDP + Phosphoenolpyruvate + CO2 (R00726, EC 4.1.1.32). Catalysed by phosphoenolpyruvate carboxykinase (GTP): 134528540.
* (S)-Malate <=> Fumarate. (S)-Malate <=> Fumarate + H2O (R01082, EC 4.2.1.2). Catalysed by fumarate hydratase, class II: 134540056.
* (S)-Lactate <=> Pyruvate. (S)-Lactate + NAD+ <=> Pyruvate + NADH + H+ (R00703, EC 1.1.1.27). Catalysed by L-lactate dehydrogenase: 134535738, 134546160, 134546162, 134529489, 134529500.
* Ethanol <=> Acetaldehyde. Ethanol + NADP+ <=> Acetaldehyde + NADPH + H+ (R00746, EC 1.1.1.2). Catalysed by alcohol dehydrogenase (NADP+): 134535980, 134536016, 134536017, 134530058, 134530172, 134531103, 134531491, 134531618, 134531748, 134532067.
* Acetaldehyde <=> Acetate. Acetaldehyde + NAD+ + H2O <=> Acetate + NADH + H+ (R00710, EC 1.2.1.3). Catalysed by aldehyde dehydrogenase (NAD+): 134533044, 134528358, Aldh (134537608), 134531871; aldehyde dehydrogenase family 7 member A1: Aldh7A1 (134530183).
* Ethanol <=> Acetaldehyde. Ethanol + NAD+ <=> Acetaldehyde + NADH + H+ (R00754, EC 1.1.1.1). Catalysed by S-(hydroxymethyl)glutathione dehydrogenase / alcohol dehydrogenase: Fdh (134539717).
* (R)-S-Lactoylglutathione => (R)-Lactate. (R)-S-Lactoylglutathione + H2O <=> Glutathione + (R)-Lactate (R01736, EC 3.1.2.6). Catalysed by hydroxyacylglutathione hydrolase: tzn (134535007).
* (R)-Lactaldehyde <=> Methylglyoxal. (R)-Lactaldehyde + NAD+ <=> Methylglyoxal + NADH + H+ (R02527, EC 1.1.1.79). Catalysed by glyoxylate/hydroxypyruvate reductase: 134542687.
* (R)-S-Lactoylglutathione <=> Methylglyoxal. (R)-S-Lactoylglutathione <=> Glutathione + Methylglyoxal (R02530, EC 4.4.1.5). Catalysed by lactoylglutathione lyase: Glo1 (134530763).

Compounds on the reference map, across all species
Pyruvate; Acetyl-CoA; Acetate; Oxaloacetate; Succinate; Formate; Thiamin diphosphate; Phosphoenolpyruvate; Malonyl-CoA; Acetaldehyde; Fumarate; (S)-Malate; (S)-Lactate; Acetyl phosphate; (R)-Lactate; Acetoacetyl-CoA; (S)-Lactaldehyde; Ethanol; Methylglyoxal; (R)-Lactaldehyde; (R)-2-Hydroxybutane-1,2,4-tricarboxylate; (R)-2-Ethylmalate; alpha-Isopropylmalate; Acetylenedicarboxylate; (R)-S-Lactoylglutathione; 2-Hydroxyethylenedicarboxylate; 2-(alpha-Hydroxyethyl)thiamine diphosphate; Acetyl adenylate; 2-Propylmalate; Enzyme N6-(lipoyl)lysine; Enzyme N6-(dihydrolipoyl)lysine; [Dihydrolipoyllysine-residue acetyltransferase] S-acetyldihydrolipoyllysine

This pathway is Pyruvate metabolism - Bacillus rossius redtenbacheri.
KEGG pathway bror00620
Class: Metabolism > Carbohydrate metabolism

Modules complete in this genome
* Pyruvate oxidation, pyruvate => acetyl-CoA (M00307)

Related pathways
* Glycolysis / Gluconeogenesis; Citrate cycle (TCA cycle); Fatty acid biosynthesis; Alanine, aspartate and glutamate metabolism; Glycine, serine and threonine metabolism; Valine, leucine and isoleucine biosynthesis; Glyoxylate and dicarboxylate metabolism; Propanoate metabolism; Butanoate metabolism; Nicotinate and nicotinamide metabolism
